Organism: Solanum lycopersicum
Source: MapMan bin assignment (MapMan store resource 539)

Genes assigned to this bin (9):
DIG3, LOC101244329, LOC101248792, LOC101250368, LOC101253764, LOC101254846, LOC101255686, LOC101256968, Solyc01g087460

MapMan bin: Protein modification > phosphorylation > protein serine/threonine phosphatase superfamily > PPM/PP2C Mn/Mg-dependent phosphatase families > clade F phosphatase
Identifier: 18.4.25.2.6
Parent bin: Protein modification > phosphorylation > protein serine/threonine phosphatase superfamily > PPM/PP2C Mn/Mg-dependent phosphatase families
